EMBL GEMs Pantoea septica LMG 5345: Glyoxylate Metabolism
Organism: Pantoea septica LMG 5345
3 reactions and 4 genes.
The model file names no subsystems; reactions are grouped by the subsystem or pathway that their identifiers have in BiGG, VMH, KEGG or MetaCyc, so a group may be only a fragment of its pathway.

- ATP + (R)-Glycerate → 3-Phospho-D-glycerate + ADP + H+ in the cytosol. Glycerate kinase (EC 2.7.1.31), encoded by WP_033788715.1.
- Glyoxylate + H+ + NADH → Glycolate + NAD+ in the cytosol. Glycolate dehydrogenase (NAD) (EC 1.1.1.79), encoded by WP_084881883.1 or WP_084882048.1 or WP_084884293.1.
- Glyoxylate + H+ + NADPH → Glycolate + NADP+ in the cytosol. Glycolate dehydrogenase (NADP) (EC 1.1.1.79), encoded by WP_084881883.1 or WP_084884293.1.

Genes: WP_033788715.1, WP_084881883.1, WP_084882048.1, WP_084884293.1